Path2Models BMID000000142014: Glycerolipid metabolism
Organism: Caldicellulosiruptor obsidiansis (strain ATCC BAA-2073 / strain OB47)
8 reactions and 14 genes.
The model assigns no subsystems; reactions are grouped by the KEGG pathway of their KEGG reaction, so a group may be only a fragment of its pathway. Arrows are two-way because the pipeline did not curate directions.

reaction | equation | compartment | EC | gene rule | PMID
ATP:(R)-glycerate 3-phosphotransferase | H(+) + 3-phospho-D-glycerate + ADP <-> D-glycerate + ATP | intracellular | 2.7.1.31 | COB47_1842 or MetaCyc_GH1S_1887_MONOMER | -
UDPglucose:1,2-diacylglycerol 3-D-glucosyltransferase | H(+) + UDP + 3-D-Glucosyl-1,2-diacylglycerol <-> UDP-D-glucose(2-) + 1,2-diacyl-sn-glycerol | intracellular | 2.4.1.157 | COB47_1607 | -
ATP:1,2-diacylglycerol 3-phosphotransferase | H(+) + a 1,2-diacylglycerol-3-phosphate + ADP <-> ATP + 1,2-diacyl-sn-glycerol | intracellular | 2.7.1.107 | COB47_1282 or MetaCyc_GH1S_1319_MONOMER | -
1,2-diacyl-sn-glycerol 3-phosphate phosphohydrolase | 1,2-diacyl-sn-glycerol + phosphate <-> a 1,2-diacylglycerol-3-phosphate + H2O | intracellular | 3.1.3.4, 3.1.3.81 | COB47_1282 | -
acyl-CoA:1-acyl-sn-glycerol-3-phosphate 2-O-acyltransferase | a 1,2-diacylglycerol-3-phosphate + CoA <-> 1-acyl-sn-glycerol 3-phosphate + acyl-CoA | intracellular | 2.3.1.51 | COB47_1231 or MetaCyc_GH1S_1268_MONOMER | -
acyl-CoA:sn-glycerol-3-phosphate 1-O-acyltransferase | CoA + 1-acyl-sn-glycerol 3-phosphate <-> acyl-CoA + sn-glycerol 3-phosphate(2-) | intracellular | 2.3.1.15 | COB47_0683 or COB47_1379 or MetaCyc_GH1S_694_MONOMER | -
UDPgalactose:1,2-diacylglycerol 3-beta-D-galactosyltransferase | H(+) + UDP + 1,2-diacyl-3-beta-D-galactosyl-sn-glycerol <-> 1,2-diacyl-sn-glycerol + UDP-alpha-D-galactose | intracellular | 2.4.1.46 | MetaCyc_GH1S_1646_MONOMER | -
Digalactosyl-diacylglycerol galactohydrolase | 3-[alpha-D-galactosyl-(1->6)-beta-D-galactosyl]-1,2-diacyl-sn-glycerol + H2O <-> D-galactopyranose + 1,2-diacyl-3-beta-D-galactosyl-sn-glycerol | intracellular | 3.2.1.22 | COB47_0428 or COB47_1421 or COB47_1797 | -

Genes: COB47_1842, MetaCyc_GH1S_1887_MONOMER, COB47_1607, COB47_1231, MetaCyc_GH1S_1268_MONOMER, COB47_0683, COB47_1379, MetaCyc_GH1S_694_MONOMER, COB47_0428, COB47_1421, COB47_1797, COB47_1282, MetaCyc_GH1S_1319_MONOMER, MetaCyc_GH1S_1646_MONOMER